7-cyano-7-deazaguanine biosynthesis in Oceanobacillus chungangensis

Class: Purine metabolism. Proteins placed by automatic annotation (unreviewed entries).

Member: 7-cyano-7-deazaguanine synthase (EC 6.3.4.20). Genes: queC (CWR45_12375, A0A3D8PN74)
  7-carboxy-7-carbaguanine + NH4(+) + 2 ATP = 7-cyano-7-carbaguanine + 2 AMP + 2 diphosphate + 2 H(+) [RHEA:27982]
